UDP-N-acetyl-alpha-D-glucosamine biosynthesis in Metabacillus mangrovi

Class: Nucleotide-sugar biosynthesis. Proteins placed by automatic annotation (unreviewed entries).

Sub-pathway: UDP-N-acetyl-alpha-D-glucosamine from N-acetyl-alpha-D-glucosamine 1-phosphate
Step 1 of 1: UDP-N-acetylglucosamine diphosphorylase (EC 2.7.7.23); glucosamine-1-phosphate N-acetyltransferase (EC 2.3.1.157). Genes: glmU (GKZ89_17805, A0A7X2S7V2)
  N-acetyl-alpha-D-glucosamine 1-phosphate + UTP + H(+) = UDP-N-acetyl-alpha-D-glucosamine + diphosphate [RHEA:13509]
  alpha-D-glucosamine 1-phosphate + acetyl-CoA = N-acetyl-alpha-D-glucosamine 1-phosphate + CoA + H(+) [RHEA:13725]
